AGORA2 Bacteroides xylanisolvens ERR1022297, a genome-scale metabolic model of Bacteroides xylanisolvens ERR1022297: subsystems with one or two reactions

1. 4-oxalocrotonate tautomerase, EC 5.3.2.6
   2-Hydroxymuconate ⇌ 4-Oxalocrotonate  (cytosol)
   Genes: ERR1022297.contigs.RAST.CDS.1028
2. 4-carboxymuconolactone decarboxylase, EC 4.1.1.44
   2-Carboxy-2,5-dihydro-5-oxofuran-2-acetate + H+ → 5-Oxo-4,5-dihydrofuran-2-acetate + CO2  (cytosol)
   Genes: ERR1022297.contigs.RAST.CDS.2437 or ERR1022297.contigs.RAST.CDS.1417
Subsystem: Benzoate degradation

1. 3-Hydroxypropionyl-CoA hydro-lyase
   3-hydroxypropanoyl-CoA(4-) ⇌ H2O + acryloyl-CoA(4-)  (cytosol)
   Genes: ERR1022297.contigs.RAST.CDS.1017
Subsystem: Carbon fixation pathways in prokaryotes

1. 4-Nitrophenyl phosphate phosphohydrolase, EC 3.1.3.1, 3.1.3.2, 3.1.3.41
   4-nitrophenyl phosphate(2-) + H2O → H+ + phosphate + 4-Hydroxynitrobenzene, p-Nitrophenol  (cytosol)
   Genes: ERR1022297.contigs.RAST.CDS.3106 or ERR1022297.contigs.RAST.CDS.5326 or ERR1022297.contigs.RAST.CDS.6941 or ERR1022297.contigs.RAST.CDS.7085 or ERR1022297.contigs.RAST.CDS.4420
2. Acylamide aminohydrolase, EC 3.5.1.4
   Benzamide + H2O → benzoate + Ammonium  (cytosol)
   Genes: ERR1022297.contigs.RAST.CDS.4675 or ERR1022297.contigs.RAST.CDS.4295
Subsystem: Aminobenzoate degradation

1. 2 aminoethylphosphonate pyruvate transaminase, EC 2.6.1.37
   (2-Aminoethyl)phosphonate + Pyruvate → L-alanine + Phosphonoacetaldehyde  (cytosol)
   Genes: ERR1022297.contigs.RAST.CDS.6025 or ERR1022297.contigs.RAST.CDS.6024
Subsystem: Phosphonate and phosphinate metabolism

1. Benzamide diffusion extracellular to periplasm
   Benzamide [extracellular space] ⇌ Benzamide [periplasm]
Subsystem: Transport, extracellular

1. Glucose-1-Phosphate Thymidylyltransferase, EC 2.7.7.24
   dTTP + D-Glucose 1-phosphate + H+ → dTDP-glucose(2-) + Diphosphate  (cytosol)
   Genes: ERR1022297.contigs.RAST.CDS.2129 or ERR1022297.contigs.RAST.CDS.132 or ERR1022297.contigs.RAST.CDS.5814 or ERR1022297.contigs.RAST.CDS.4766 or ERR1022297.contigs.RAST.CDS.6006 or ERR1022297.contigs.RAST.CDS.5813
2. DTDPglucose 4, 6-Dehydratase, EC 4.2.1.46
   dTDP-glucose(2-) → dTDP-4-dehydro-6-deoxy-alpha-D-glucose(2-) + H2O  (cytosol)
   Genes: ERR1022297.contigs.RAST.CDS.6007 or ERR1022297.contigs.RAST.CDS.5816 or ERR1022297.contigs.RAST.CDS.4750
Subsystem: Nucleotide sugar metabolism

1. glutamyl-tRNA reductase, EC 1.2.1.70
   L-Glutamyl-tRNA(Glu) + H+ + NADPH → L-Glutamate 1-semialdehyde + NADP+ + tRNA (Glu)  (cytosol)
   Genes: ERR1022297.contigs.RAST.CDS.668
2. Glutamyl-tRNA synthetase, EC 6.1.1.17
   ATP + L-glutamate + tRNA (Glu) → AMP + L-Glutamyl-tRNA(Glu) + Diphosphate  (cytosol)
   Genes: ERR1022297.contigs.RAST.CDS.2792 or ERR1022297.contigs.RAST.CDS.1352
Subsystem: tRNA Charging

1. GTP Cyclohydrolase I, EC 3.5.4.16
   GTP + H2O → 7,8-dihydroneopterin 3-triphosphate(4-) + Formate + H+  (cytosol)
   Genes: ERR1022297.contigs.RAST.CDS.3008 or ERR1022297.contigs.RAST.CDS.4437
Subsystem: Tetrahydrobiopterin metabolism

1. Carboxylic Acid Dissociation, EC 4.2.1.1
   CO2 + H2O ⇌ H+ + Bicarbonate  (cytosol)
   Genes: ERR1022297.contigs.RAST.CDS.2283 or ERR1022297.contigs.RAST.CDS.4677
Subsystem: Miscellaneous

1. H+/K+ Gastric/Non-Gastric P-ATPase And ABC ATPase, periplasmatic, EC 3.6.3.10, 3.6.3.12
   ATP [cytosol] + H2O [cytosol] + potassium [periplasm] → ADP [cytosol] + H+ [periplasm] + potassium [cytosol] + phosphate [cytosol]
2. Xylan degradation, assumed extracellular, periplasmatic
   527 H2O + Oat spelt xylan → 528 aldehydo-D-xylose  (periplasm)
Subsystem: Drug metabolism

1. Isopentenyl-Diphosphate D-Isomerase, EC 5.3.3.2
   Isopentenyl diphosphate ⇌ Dimethylallyl diphosphate  (cytosol)
   Genes: ERR1022297.contigs.RAST.CDS.3558 or ERR1022297.contigs.RAST.CDS.4396
Subsystem: Squalene and cholesterol synthesis

1. Nitrogenase, EC 1.19.6.1
   16 ATP + 8 Reduced ferredoxin + 16 H2O + 2 Nitrogen → 16 ADP + 8 Oxidized ferredoxin + 2 Hydrogen + 12 H+ + 4 Ammonium + 16 phosphate  (cytosol)
   Genes: ERR1022297.contigs.RAST.CDS.4658 or ERR1022297.contigs.RAST.CDS.4657
Subsystem: Nitrogen metabolism

1. phosphonoacetaldehyde hydrolase, EC 3.11.1.1
   H2O + Phosphonoacetaldehyde → Acetaldehyde + phosphate  (cytosol)
   Genes: ERR1022297.contigs.RAST.CDS.6023
Subsystem: Aminophosphonate metabolism

1. Inorganic Diphosphatase, EC 3.6.1.1
   H2O + Diphosphate → H+ + 2 phosphate  (cytosol)
   Genes: ERR1022297.contigs.RAST.CDS.4660
Subsystem: Oxidative phosphorylation

1. RE1944, EC 2.3.1.65
   ATP + Lipoate ⇌ lipoyl-AMP(1-) + Diphosphate  (cytosol)
   Genes: ERR1022297.contigs.RAST.CDS.5044
Subsystem: Lipoate metabolism